D-glucarate degradation in Hansschlegelia zhihuaiae

Class: Carbohydrate acid metabolism. Proteins placed by automatic annotation (unreviewed entries).

Sub-pathway: 2,5-dioxopentanoate from D-glucarate
Step 1 of 2: glucarate dehydratase (EC 4.2.1.40). Genes: gudD (EK403_07210, A0A4Q0MMB7)
  D-glucarate = 5-dehydro-4-deoxy-D-glucarate + H2O [RHEA:14573]
